Organism: Leptospira weilii str. UI 13098. Proteins placed by automatic annotation (unreviewed entries).

Member: UDP-glucose 4-epimerase (EC 5.1.3.2). Genes: galE (LEP1GSC108_0273, M6QB16)
  UDP-alpha-D-glucose = UDP-alpha-D-galactose [RHEA:22168]

Pathway: galactose metabolism (carbohydrate metabolism) in Leptospira weilii str. UI 13098.
